Organism: Oppiella nova. Proteins placed by automatic annotation (unreviewed entries).

Sub-pathway: D-glucuronate from myo-inositol
Step 1 of 1: inositol oxygenase (EC 1.13.99.1). Genes: ONB1V03_LOCUS9917 (A0A7R9M484), ONB1V03_LOCUS10195 (A0A7R9M590), ONB1V03_LOCUS16462 (A0A7R9MGM6), ONB1V03_LOCUS9916 (A0A7R9QQC7)
  myo-inositol + O2 = D-glucuronate + H2O + H(+) [RHEA:23696]

Pathway: myo-inositol degradation into D-glucuronate (polyol metabolism) in Oppiella nova.
